A KEGG organism pathway
Organism: Pseudoduganella chitinolytica (Prokaryotes > Bacteria > Betaproteobacteria > Pseudoduganella)
Genes are placed on KEGG's reference pathway by orthology. The organism may not use every step.

Reaction sequence 1:
(1) Nitrate <=> Nitrite. Nitrite + Acceptor + H2O <=> Nitrate + Reduced acceptor (R00798, EC 1.7.99.-). Catalysed by assimilatory nitrate reductase catalytic subunit: PX653_18885.
(2) Nitrite => Ammonia. Ammonia + 3 NAD+ + 2 H2O <=> Nitrite + 3 NADH + 3 H+ (R00787, EC 1.7.1.15, 1.7.1.4). Catalysed by nitrite reductase (NADH) large subunit: nirB (PX653_18900); nitrite reductase (NADH) small subunit: nirD (PX653_18895); nitrite reductase [NAD(P)H] large subunit: PX653_18890. Alternatively: Ammonia + 3 NADP+ + 2 H2O <=> Nitrite + 3 NADPH + 3 H+ (R00789, EC 1.7.1.4). Catalysed by nitrite reductase [NAD(P)H] large subunit: PX653_18890.

Further reactions:
Ammonia => L-Glutamine. ATP + L-Glutamate + Ammonia <=> ADP + Orthophosphate + L-Glutamine (R00253, EC 6.3.1.2). Catalysed by glutamine synthetase: PX653_18825.
L-Glutamate <=> Ammonia. L-Glutamate + NAD+ + H2O <=> 2-Oxoglutarate + Ammonia + NADH + H+ (R00243, EC 1.4.1.2, 1.4.1.3). Catalysed by glutamate dehydrogenase (NAD(P)+): PX653_11050; glutamate dehydrogenase: PX653_19865.
L-Glutamate <=> Ammonia. L-Glutamate + NADP+ + H2O <=> 2-Oxoglutarate + Ammonia + NADPH + H+ (R00248, EC 1.4.1.13, 1.4.1.3). Catalysed by glutamate dehydrogenase (NAD(P)+): PX653_11050; glutamate synthase (NADPH) large chain: PX653_22270; glutamate synthase (NADPH) small chain: PX653_22275.
L-Glutamine => L-Glutamate. 2 L-Glutamate + NADP+ <=> L-Glutamine + 2-Oxoglutarate + NADPH + H+ (R00114, EC 1.4.1.13). Catalysed by glutamate synthase (NADPH) large chain: PX653_22270; glutamate synthase (NADPH) small chain: PX653_22275.
CO2 => HCO3-. HCO3- + H+ <=> CO2 + H2O (R10092, EC 4.2.1.1). Catalysed by carbonic anhydrase: PX653_10495, can (PX653_18955); carbonic anhydrase: PX653_21205, PX653_25850; carbonic anhydrase: PX653_00615.
2-Nitropropane => Nitrite. Ethylnitronate + Oxygen + Reduced FMN <=> Acetaldehyde + Nitrite + FMN + H2O (R00025, EC 1.13.12.16). Catalysed by nitronate monooxygenase: PX653_12765, PX653_20965, PX653_21030, PX653_21455.

Other genes on the map:
PX653_18905: MFS transporter [K02575]
PX653_18910: CmpA/NrtA family ABC transporter substrate-binding protein [K15576]

Name of this pathway: Nitrogen metabolism - Pseudoduganella chitinolytica
KEGG pathway tct00910
Class: Metabolism > Energy metabolism

The biological process of the nitrogen cycle is a complex interplay among different microorganisms catalyzing different reactions, where nitrogen is found in various oxidation states ranging from +5 in nitrate to -3 in ammonia. The core nitrogen cycle involves four reduction pathways and two oxidation pathways. Nitrogen fixation is the process of reducing atmospheric molecular nitrogen to ammonia, a biologically useful reduced form incorporated into amino acids and other vital compounds. The ability of fixing atmospheric nitrogen by the nitrogenase enzyme complex is present in restricted prokaryotes (diazotrophs). The other reduction pathways are assimilatory nitrate reduction and dissimilatory nitrate reduction both for conversion to ammonia, and denitrification. Denitrification is a respiration in which nitrate or nitrite is reduced as a terminal electron acceptor under low oxygen or anoxic conditions, producing gaseous nitrogen compounds (N2, NO and N2O) to the atmosphere. The two oxidation pathways are nitrification and anaerobic ammonium oxidation (anammox). Nitrification is the oxidation of ammonia (NH3) with oxygen into nitrite followed by the oxidation of nitrite into nitrate. The first step is performed by ammonia-oxidizing microorganisms (e.g., Nitrosomonas and Nitrosococcus) and the second step by nitrite-oxidizing microorganisms (e.g., Nitrobacter). Anammox is a biochemical process of oxidizing ammonium (NH4+) into dinitrogen gas (N2) using nitrite as an electron acceptor. It occurs in the anammoxosome, a membrane bound compartment inside the cytoplasm, of anammox bacteria (e.g., Planctomycetes).
